Reactions with no subsystem in Frankia symbiont subsp. Datisca glomerata (part 5 of 7)
Subsystem of Path2Models BMID000000141038, a genome-scale metabolic model of Frankia symbiont subsp. Datisca glomerata. It holds 835 reactions and 705 genes.

- H(+) + ADP + D-ribose 5-phosphate <-> aldehydo-D-ribose + ATP in the intracellular. MNXR62118_i (EC 2.7.1.15), encoded by MetaCyc_GHLT_70_MONOMER.
- D-ribulose <-> aldehydo-D-ribose in the intracellular. MNXR20774_i (EC 5.3.1.20), encoded by MetaCyc_GHLT_1920_MONOMER.
- beta-D-ribose <-> aldehydo-D-ribose in the intracellular. MNXR24255_i, no gene assigned.
- H2O + guanosine <-> aldehydo-D-ribose + guanine in the intracellular. MNXR24172_i (EC 3.2.2.1), no gene assigned.
- H2O + cytidine <-> aldehydo-D-ribose + cytosine in the intracellular. MNXR5507_i (EC 3.2.2.-), no gene assigned.
- H2O + uridine <-> uracil + aldehydo-D-ribose in the intracellular. MNXR6175_i (EC 3.2.2.3), no gene assigned.
- uracil + an AP(apurinic or apyrimidinic) site created by glycosylic bond cleavage <-> a DNA with uracil in the intracellular. MNXR24137_i (EC 3.2.2.27), encoded by MetaCyc_GHLT_776_MONOMER.
- 5'-deoxy-5'-fluoroadenosine + phosphate <-> 5-fluoro-5-deoxy-D-ribose-1-phosphate + adenine in the intracellular. MNXR21687_i (EC 2.4.2.1), encoded by MetaCyc_GHLT_1026_MONOMER.
- 5-fluoro-5-deoxy-D-ribose-1-phosphate <-> 5-fluoro-5-deoxy-d-ribulose-1-phosphate in the intracellular. MNXR21688_i (EC 5.3.1.-), encoded by MetaCyc_GHLT_444_MONOMER.
- fluoroacetaldehyde + glycerone phosphate <-> 5-fluoro-5-deoxy-d-ribulose-1-phosphate in the intracellular. MNXR21689_i, no gene assigned.
- H(+) + NADH(2-) + linalool + dioxygen <-> (6E)-8-hydroxylinalool + H2O + NAD(+) in the intracellular. linalool,NADH:oxygen oxidoreductase (8-hydroxylating) (EC 1.14.13.-, 1.14.13.151), encoded by MetaCyc_GHLT_133_MONOMER or MetaCyc_GHLT_312_MONOMER or MetaCyc_GHLT_418_MONOMER or MetaCyc_GHLT_420_MONOMER or MetaCyc_GHLT_940_MONOMER or MetaCyc_GHLT_941_MONOMER or MetaCyc_GHLT_2041_MONOMER or MetaCyc_GHLT_2879_MONOMER or MetaCyc_GHLT_2894_MONOMER or MetaCyc_GHLT_3046_MONOMER or MetaCyc_GHLT_3049_MONOMER.
- 3 H2O + (6E)-8-oxolinalool + 2 NAD(+) <-> 2 H(+) + 2 NADH(2-) + linalool + 2 dioxygen in the intracellular. linalool,NADH:oxygen oxidoreductase (8-hydroxylating) (EC 1.14.13.151), encoded by MetaCyc_GHLT_133_MONOMER or MetaCyc_GHLT_312_MONOMER or MetaCyc_GHLT_418_MONOMER or MetaCyc_GHLT_420_MONOMER or MetaCyc_GHLT_940_MONOMER or MetaCyc_GHLT_941_MONOMER or MetaCyc_GHLT_2041_MONOMER or MetaCyc_GHLT_2879_MONOMER or MetaCyc_GHLT_2894_MONOMER or MetaCyc_GHLT_3046_MONOMER or MetaCyc_GHLT_3049_MONOMER.
- NADH(2-) + H2O <-> (6S)-6beta-hydroxy-1,4,5,6-tetrahydronicotinamide adenine dinucleotide in the intracellular. MNXR22348_i, no gene assigned.
- NADH(2-) + H2O <-> (6R)-6beta-hydroxy-1,4,5,6-tetrahydronicotinamide adenine dinucleotide in the intracellular. MNXR22349_i, no gene assigned.
- H(+) + NADH(2-) + 2-methylacetoacetyl-CoA(4-) <-> 2-methyl-3-hydroxybutyryl-CoA + NAD(+) in the intracellular. MNXR61443_i (EC 1.1.1.178), encoded by MetaCyc_GHLT_3507_MONOMER.
- H2O + 2-methylbut-2-enoyl-CoA <-> 2-methyl-3-hydroxybutyryl-CoA in the intracellular. MNXR64201_i (EC 4.2.1.17), encoded by MetaCyc_GHLT_368_MONOMER or MetaCyc_GHLT_377_MONOMER or MetaCyc_GHLT_946_MONOMER or MetaCyc_GHLT_1769_MONOMER or MetaCyc_GHLT_2021_MONOMER or MetaCyc_GHLT_2035_MONOMER or MetaCyc_GHLT_2037_MONOMER or MetaCyc_GHLT_2065_MONOMER or MetaCyc_GHLT_3026_MONOMER or MetaCyc_GHLT_3031_MONOMER or MetaCyc_GHLT_3824_MONOMER.
- H(+) + NADH(2-) + 3-[(3aS,4S,5R,7aS)-5-hydroxy-7a-methyl-1-oxo-octahydro-1H-inden-4-yl]-3-oxopropanoyl-CoA <-> NAD(+) + 3-[(3aS,4S,5R,7aS)-5-hydroxy-7a-methyl-1-oxo-octahydro-1H-inden-4-yl]-3-hydroxypropanoyl-CoA in the intracellular. MNXR22345_i (EC 1.1.1.35), no gene assigned.
- H2O + (2E)-3-[(3aS,4S,5R,7aS)-5-hydroxy-7a-methyl-1-oxo-octahydro-1H-inden-4-yl]prop-2-enoyl-CoA <-> 3-[(3aS,4S,5R,7aS)-5-hydroxy-7a-methyl-1-oxo-octahydro-1H-inden-4-yl]-3-hydroxypropanoyl-CoA in the intracellular. MNXR22344_i (EC 4.2.1.-), no gene assigned.
- H(+) + NADH(2-) + propanoyl-CoA <-> CoA + NAD(+) + propanal in the intracellular. MNXR62675_i (EC 1.2.1.-), encoded by MetaCyc_GHLT_2055_MONOMER.
- NAD(+) <-> cyclic ADP-ribose: C15H20N5O13P2 + nicotinamide in the intracellular. RXN-13872, no gene assigned.
- cyclic ADP-ribose: C15H20N5O13P2 + H2O <-> ADP-D-ribose + H(+) in the intracellular. RXN-13873, no gene assigned.
- H2O + NAD(+) + a primary alcohol <-> H(+) + NADH(2-) + alkyl hydroperoxide in the intracellular. MNXR62107_i (EC 1.8.1.-), encoded by MetaCyc_GHLT_1307_MONOMER or MetaCyc_GHLT_2539_MONOMER or MetaCyc_GHLT_4069_MONOMER or MetaCyc_GHLT_4550_MONOMER.
- H(+) + NADH(2-) + a trans-Δ2-decenoyl-[acp] <-> a decanoyl-[acp] + NAD(+) in the intracellular. MNXR23951_i (EC 1.3.1.9), encoded by MetaCyc_GHLT_1785_MONOMER.
- H(+) + NADH(2-) + a trans hexadecenoyl-[acp] <-> a palmitoyl-[acp] + NAD(+) in the intracellular. MNXR23954_i (EC 1.3.1.9), encoded by MetaCyc_GHLT_1785_MONOMER.
- H(+) + NADH(2-) + a trans oct-2-enoyl-[acp] <-> an octanoyl-[acp] + NAD(+) in the intracellular. MNXR23950_i (EC 1.3.1.9), encoded by MetaCyc_GHLT_1785_MONOMER.
- ATP + octanoate + holo-[acyl-carrier protein] <-> diphosphate(3-) + AMP + an octanoyl-[acp] in the intracellular. MNXR37668_i (EC 6.2.1.20), encoded by MetaCyc_GHLT_2913_MONOMER or MetaCyc_GHLT_2933_MONOMER or MetaCyc_GHLT_3047_MONOMER.
- holo-[acyl-carrier protein] + a [glycine-cleavage complex H protein] N6-octanoyl-L-lysine <-> an octanoyl-[acp] + glycine cleavage system lipoyl carrier in the intracellular. MNXR62757_i (EC 2.3.1.181), encoded by MetaCyc_GHLT_3247_MONOMER.
- diphosphate(3-) + AMP + MONOMER0-4166 + phosphate <-> carbamoyl phosphate(2-) + EG10487-MONOMER + ATP in the intracellular. MNXR24304_i (EC 2.1.3.-), encoded by MetaCyc_GHLT_2494_MONOMER.
- a biotinylated [BCCP monomer] + diphosphate(3-) + AMP <-> a [biotin-carboxyl-carrier protein monomer] + ATP + biotin in the intracellular. MNXR20176_i (EC 6.3.4.15), encoded by MetaCyc_GHLT_1046_MONOMER.
- diphosphate(3-) + a carboxy-adenylated-[ThiS sulfur-carrier protein] <-> a ThiS sulfur-carrier protein + ATP in the intracellular. MNXR24017_i (EC 2.7.7.73), no gene assigned.
- 2-iminoacetate + 1-deoxy-D-xylulose 5-phosphate(2-) + a thiocarboxy-adenylated-[ThiS-Protein] <-> a ThiS sulfur-carrier protein + 2 H2O + (R,Z)- 2-(2-carboxy-4-methylthiazol-5(2H)-ylidene)ethyl phosphate in the intracellular. MNXR24802_i (EC 2.8.1.10), encoded by MetaCyc_GHLT_1452_MONOMER.
- 2 H(+) + 2-Methyl-4-amino-5-hydroxymethylpyrimidine diphosphate + (R,Z)- 2-(2-carboxy-4-methylthiazol-5(2H)-ylidene)ethyl phosphate <-> diphosphate(3-) + CO(2) + thiamine(1+) monophosphate(2-) in the intracellular. MNXR62641_i (EC 2.5.1.3), encoded by MetaCyc_GHLT_3163_MONOMER.
- 2 H(+) + L-2-amino-3-oxobutanoate <-> ammonioacetone + CO(2) in the intracellular. R03758 (EC 1.1.1.103), no gene assigned.
- glycine + a [glycine-cleavage complex H protein] N6-lipoyl-L-lysine <-> a [glycine-cleavage complex H protein] N6-aminomethyldihydrolipoyl-L-lysine + CO(2) in the intracellular. MNXR20389_i (EC 1.4.4.2), no gene assigned.
- 2 H(+) + 2-Methyl-4-amino-5-hydroxymethylpyrimidine diphosphate + 2-(2-carboxy-4-methylthiazol-5-yl)ethyl phosphate <-> diphosphate(3-) + CO(2) + thiamine(1+) monophosphate(2-) in the intracellular. MNXR62640_i (EC 2.5.1.3), encoded by MetaCyc_GHLT_3163_MONOMER.
- H(+) + 2-carboxyl-cerotoyl-CoA <-> hexacosanoyl-CoA + CO(2) in the intracellular. MNXR64061_i (EC 6.4.1.3), encoded by MetaCyc_GHLT_1045_MONOMER or MetaCyc_GHLT_1972_MONOMER or MetaCyc_GHLT_2656_MONOMER or MetaCyc_GHLT_3085_MONOMER or MetaCyc_GHLT_3600_MONOMER.
- a cis,cis-delta15,27-C46:2-[acp] + a malonyl-[acp] <-> a cis,cis-delta17,29-3-oxo-C48:2-[acp] + CO(2) + holo-[acyl-carrier protein] in the intracellular. MNXR64076_i (EC 2.3.1.179), encoded by MetaCyc_GHLT_501_MONOMER or MetaCyc_GHLT_502_MONOMER or MetaCyc_GHLT_2361_MONOMER or MetaCyc_GHLT_2362_MONOMER or MetaCyc_GHLT_2790_MONOMER or MetaCyc_GHLT_2791_MONOMER or MetaCyc_GHLT_3076_MONOMER or MetaCyc_GHLT_3077_MONOMER or MetaCyc_GHLT_3079_MONOMER or MetaCyc_GHLT_3599_MONOMER.
- H2O + a stearoyl-[acp] <-> H(+) + stearate + holo-[acyl-carrier protein] in the intracellular. MNXR63775_i (EC 3.1.2.14), encoded by MetaCyc_GHLT_2651_MONOMER.
- petroselinate + holo-[acyl-carrier protein] <-> a petroselinoyl-[acp] + H2O in the intracellular. MNXR37889_i (EC 3.1.2.14), no gene assigned.
- stearate + ATP + holo-[acyl-carrier protein] <-> diphosphate(3-) + AMP + a stearoyl-[acp] in the intracellular. MNXR62886_i (EC 6.2.1.20), no gene assigned.
- H(+) + NADPH + a stearoyl-[acp] <-> octadecanal + NADP(+) + holo-[acyl-carrier protein] in the intracellular. MNXR62451_i (EC 1.2.1.80), no gene assigned.
- H2O + a dihomo γ linolenoyl [acp] <-> H(+) + all-cis-icosa-8,11,14-trienoate + holo-[acyl-carrier protein] in the intracellular. MNXR62724_i (EC 3.1.2.14), encoded by MetaCyc_GHLT_2651_MONOMER.
- a cis,cis-delta5,23-C42:2-[acp] + a malonyl-[acp] <-> a cis,cis-delta7,25-3-oxo-C44:2-[acp] + CO(2) + holo-[acyl-carrier protein] in the intracellular. MNXR64048_i (EC 2.3.1.179), encoded by MetaCyc_GHLT_501_MONOMER or MetaCyc_GHLT_502_MONOMER or MetaCyc_GHLT_2361_MONOMER or MetaCyc_GHLT_2362_MONOMER or MetaCyc_GHLT_2790_MONOMER or MetaCyc_GHLT_2791_MONOMER or MetaCyc_GHLT_3076_MONOMER or MetaCyc_GHLT_3077_MONOMER or MetaCyc_GHLT_3079_MONOMER or MetaCyc_GHLT_3599_MONOMER.
- a cis,cis-delta5,17-C36:2-[acp] + a malonyl-[acp] <-> a cis,cis-delta7,19-3-oxo-C38:2-[acp] + CO(2) + holo-[acyl-carrier protein] in the intracellular. MNXR64088_i (EC 2.3.1.179), encoded by MetaCyc_GHLT_501_MONOMER or MetaCyc_GHLT_502_MONOMER or MetaCyc_GHLT_2361_MONOMER or MetaCyc_GHLT_2362_MONOMER or MetaCyc_GHLT_2790_MONOMER or MetaCyc_GHLT_2791_MONOMER or MetaCyc_GHLT_3076_MONOMER or MetaCyc_GHLT_3077_MONOMER or MetaCyc_GHLT_3079_MONOMER or MetaCyc_GHLT_3599_MONOMER.
- a malonyl-[acp] + a cis,cis-delta19-37-C56:2-[acp] <-> a cis,cis-delta21,39-3-oxo-C58:2-[acp] + CO(2) + holo-[acyl-carrier protein] in the intracellular. MNXR64071_i (EC 2.3.1.179), encoded by MetaCyc_GHLT_501_MONOMER or MetaCyc_GHLT_502_MONOMER or MetaCyc_GHLT_2361_MONOMER or MetaCyc_GHLT_2362_MONOMER or MetaCyc_GHLT_2790_MONOMER or MetaCyc_GHLT_2791_MONOMER or MetaCyc_GHLT_3076_MONOMER or MetaCyc_GHLT_3077_MONOMER or MetaCyc_GHLT_3079_MONOMER or MetaCyc_GHLT_3599_MONOMER.
- a cis,cis-delta11,29-3-oxo-C48:2-[acp] + CO(2) + holo-[acyl-carrier protein] <-> a cis,cis-delta9,27-C46:2-[acp] + a malonyl-[acp] in the intracellular. MNXR64082_i (EC 2.3.1.179), encoded by MetaCyc_GHLT_501_MONOMER or MetaCyc_GHLT_502_MONOMER or MetaCyc_GHLT_2361_MONOMER or MetaCyc_GHLT_2362_MONOMER or MetaCyc_GHLT_2790_MONOMER or MetaCyc_GHLT_2791_MONOMER or MetaCyc_GHLT_3076_MONOMER or MetaCyc_GHLT_3077_MONOMER or MetaCyc_GHLT_3079_MONOMER or MetaCyc_GHLT_3599_MONOMER.
- a cis,cis-delta7,25-C44:2-[acp] + a malonyl-[acp] <-> a cis,cis-delta9,27-3-oxo-C46:2-[acp] + CO(2) + holo-[acyl-carrier protein] in the intracellular. MNXR64069_i (EC 2.3.1.179), encoded by MetaCyc_GHLT_501_MONOMER or MetaCyc_GHLT_502_MONOMER or MetaCyc_GHLT_2361_MONOMER or MetaCyc_GHLT_2362_MONOMER or MetaCyc_GHLT_2790_MONOMER or MetaCyc_GHLT_2791_MONOMER or MetaCyc_GHLT_3076_MONOMER or MetaCyc_GHLT_3077_MONOMER or MetaCyc_GHLT_3079_MONOMER or MetaCyc_GHLT_3599_MONOMER.
- a cis,cis-delta13,31-C50:2-[acp] + a malonyl-[acp] <-> a cis,cis-delta15,33-3-oxo-C52:2-[acp] + CO(2) + holo-[acyl-carrier protein] in the intracellular. MNXR64016_i (EC 2.3.1.179), encoded by MetaCyc_GHLT_501_MONOMER or MetaCyc_GHLT_502_MONOMER or MetaCyc_GHLT_2361_MONOMER or MetaCyc_GHLT_2362_MONOMER or MetaCyc_GHLT_2790_MONOMER or MetaCyc_GHLT_2791_MONOMER or MetaCyc_GHLT_3076_MONOMER or MetaCyc_GHLT_3077_MONOMER or MetaCyc_GHLT_3079_MONOMER or MetaCyc_GHLT_3599_MONOMER.
- a cis,cis-delta11,23-3-oxo-C42:2-[acp] + CO(2) + holo-[acyl-carrier protein] <-> a cis,cis-delta9,21-C40:2-[acp] + a malonyl-[acp] in the intracellular. MNXR64070_i (EC 2.3.1.179), encoded by MetaCyc_GHLT_501_MONOMER or MetaCyc_GHLT_502_MONOMER or MetaCyc_GHLT_2361_MONOMER or MetaCyc_GHLT_2362_MONOMER or MetaCyc_GHLT_2790_MONOMER or MetaCyc_GHLT_2791_MONOMER or MetaCyc_GHLT_3076_MONOMER or MetaCyc_GHLT_3077_MONOMER or MetaCyc_GHLT_3079_MONOMER or MetaCyc_GHLT_3599_MONOMER.
- a cis,cis-delta3,21-C40:2-[acp] + a malonyl-[acp] <-> a cis,cis-delta5,23-3-oxo-C42:2-[acp] + CO(2) + holo-[acyl-carrier protein] in the intracellular. MNXR64081_i (EC 2.3.1.179), encoded by MetaCyc_GHLT_501_MONOMER or MetaCyc_GHLT_502_MONOMER or MetaCyc_GHLT_2361_MONOMER or MetaCyc_GHLT_2362_MONOMER or MetaCyc_GHLT_2790_MONOMER or MetaCyc_GHLT_2791_MONOMER or MetaCyc_GHLT_3076_MONOMER or MetaCyc_GHLT_3077_MONOMER or MetaCyc_GHLT_3079_MONOMER or MetaCyc_GHLT_3599_MONOMER.
- a cis,cis-delta15,33-C52:2-[acp] + a malonyl-[acp] <-> a cis,cis-delta17,35-3-oxo-C54:2-[acp] + CO(2) + holo-[acyl-carrier protein] in the intracellular. MNXR64090_i (EC 2.3.1.179), encoded by MetaCyc_GHLT_501_MONOMER or MetaCyc_GHLT_502_MONOMER or MetaCyc_GHLT_2361_MONOMER or MetaCyc_GHLT_2362_MONOMER or MetaCyc_GHLT_2790_MONOMER or MetaCyc_GHLT_2791_MONOMER or MetaCyc_GHLT_3076_MONOMER or MetaCyc_GHLT_3077_MONOMER or MetaCyc_GHLT_3079_MONOMER or MetaCyc_GHLT_3599_MONOMER.
- a cis,cis-delta3,15-C34:2-[acp] + a malonyl-[acp] <-> a cis,cis-delta5,17-3-oxo-C36:2-[acp] + CO(2) + holo-[acyl-carrier protein] in the intracellular. MNXR64030_i (EC 2.3.1.179), encoded by MetaCyc_GHLT_501_MONOMER or MetaCyc_GHLT_502_MONOMER or MetaCyc_GHLT_2361_MONOMER or MetaCyc_GHLT_2362_MONOMER or MetaCyc_GHLT_2790_MONOMER or MetaCyc_GHLT_2791_MONOMER or MetaCyc_GHLT_3076_MONOMER or MetaCyc_GHLT_3077_MONOMER or MetaCyc_GHLT_3079_MONOMER or MetaCyc_GHLT_3599_MONOMER.
- a cis,cis-delta11,23-C42:2-[acp] + a malonyl-[acp] <-> a cis,cis-delta13,25-3-oxo-C44:2-[acp] + CO(2) + holo-[acyl-carrier protein] in the intracellular. MNXR64046_i (EC 2.3.1.179), encoded by MetaCyc_GHLT_501_MONOMER or MetaCyc_GHLT_502_MONOMER or MetaCyc_GHLT_2361_MONOMER or MetaCyc_GHLT_2362_MONOMER or MetaCyc_GHLT_2790_MONOMER or MetaCyc_GHLT_2791_MONOMER or MetaCyc_GHLT_3076_MONOMER or MetaCyc_GHLT_3077_MONOMER or MetaCyc_GHLT_3079_MONOMER or MetaCyc_GHLT_3599_MONOMER.
- a cis,cis-delta13,25-C44:2-[acp] + a malonyl-[acp] <-> a cis,cis-delta15,27-3-oxo-C46:2-[acp] + CO(2) + holo-[acyl-carrier protein] in the intracellular. MNXR64060_i (EC 2.3.1.179), encoded by MetaCyc_GHLT_501_MONOMER or MetaCyc_GHLT_502_MONOMER or MetaCyc_GHLT_2361_MONOMER or MetaCyc_GHLT_2362_MONOMER or MetaCyc_GHLT_2790_MONOMER or MetaCyc_GHLT_2791_MONOMER or MetaCyc_GHLT_3076_MONOMER or MetaCyc_GHLT_3077_MONOMER or MetaCyc_GHLT_3079_MONOMER or MetaCyc_GHLT_3599_MONOMER.
- a cis,cis-delta17,29-C48:2-[acp] + a malonyl-[acp] <-> a cis,cis-delta19,31-3-oxo-C50:2-[acp] + CO(2) + holo-[acyl-carrier protein] in the intracellular. MNXR64087_i (EC 2.3.1.179), encoded by MetaCyc_GHLT_501_MONOMER or MetaCyc_GHLT_502_MONOMER or MetaCyc_GHLT_2361_MONOMER or MetaCyc_GHLT_2362_MONOMER or MetaCyc_GHLT_2790_MONOMER or MetaCyc_GHLT_2791_MONOMER or MetaCyc_GHLT_3076_MONOMER or MetaCyc_GHLT_3077_MONOMER or MetaCyc_GHLT_3079_MONOMER or MetaCyc_GHLT_3599_MONOMER.
- a cis,cis-delta17,35-C54:2-[acp] + a malonyl-[acp] <-> a cis,cis-delta19,37-3-oxo-C56:2-[acp] + CO(2) + holo-[acyl-carrier protein] in the intracellular. MNXR64055_i (EC 2.3.1.179), encoded by MetaCyc_GHLT_501_MONOMER or MetaCyc_GHLT_502_MONOMER or MetaCyc_GHLT_2361_MONOMER or MetaCyc_GHLT_2362_MONOMER or MetaCyc_GHLT_2790_MONOMER or MetaCyc_GHLT_2791_MONOMER or MetaCyc_GHLT_3076_MONOMER or MetaCyc_GHLT_3077_MONOMER or MetaCyc_GHLT_3079_MONOMER or MetaCyc_GHLT_3599_MONOMER.
- a cis,cis-delta7,19-C38:2-[acp] + a malonyl-[acp] <-> a cis,cis-delta9,21-3-oxo-C40:2-[acp] + CO(2) + holo-[acyl-carrier protein] in the intracellular. MNXR64023_i (EC 2.3.1.179), encoded by MetaCyc_GHLT_501_MONOMER or MetaCyc_GHLT_502_MONOMER or MetaCyc_GHLT_2361_MONOMER or MetaCyc_GHLT_2362_MONOMER or MetaCyc_GHLT_2790_MONOMER or MetaCyc_GHLT_2791_MONOMER or MetaCyc_GHLT_3076_MONOMER or MetaCyc_GHLT_3077_MONOMER or MetaCyc_GHLT_3079_MONOMER or MetaCyc_GHLT_3599_MONOMER.
- a 3-oxo-cis-vaccenoyl-[acp] + CO(2) + holo-[acyl-carrier protein] <-> a palmitoleoyl-[acp] + a malonyl-[acp] in the intracellular. MNXR36778_i (EC 2.3.1.179), encoded by MetaCyc_GHLT_501_MONOMER or MetaCyc_GHLT_502_MONOMER or MetaCyc_GHLT_2361_MONOMER or MetaCyc_GHLT_2362_MONOMER or MetaCyc_GHLT_2790_MONOMER or MetaCyc_GHLT_2791_MONOMER or MetaCyc_GHLT_3076_MONOMER or MetaCyc_GHLT_3077_MONOMER or MetaCyc_GHLT_3079_MONOMER or MetaCyc_GHLT_3599_MONOMER.
- H(+) + holo-[acyl-carrier protein] + malonyl-CoA <-> CoA + a malonyl-[acp] in the intracellular. MNXR62017_i (EC 2.3.1.39), encoded by MetaCyc_GHLT_3083_MONOMER or MetaCyc_GHLT_3596_MONOMER.
- a 3-oxo-petroslinoyl-[acp] + CO(2) + holo-[acyl-carrier protein] <-> a Δ4-hexadecenoyl-[acp] + a malonyl-[acp] in the intracellular. MNXR37790_i, no gene assigned.
- a cis-Δ3-decenoyl-[acp] + a malonyl-[acp] <-> a 3-oxo-cis-Δ5-dodecenoyl-[acp] + CO(2) + holo-[acyl-carrier protein] in the intracellular. MNXR37931_i, encoded by MetaCyc_GHLT_4249_MONOMER.
- holo-[acyl-carrier protein] + Kdo2-lipid A(6-) <-> (KDO)2-(lauroyl)-lipid IVA + a myristoyl-[acp] in the intracellular. MNXR37201_i (EC 2.3.1.-), encoded by MetaCyc_GHLT_2577_MONOMER.
- H(+) + NADH(2-) + a trans tetradec-2-enoyl-[acp] <-> a myristoyl-[acp] + NAD(+) in the intracellular. MNXR23953_i (EC 1.3.1.9), no gene assigned.
- H2O + fluoroacetaldehyde + NAD(+) <-> 2 H(+) + NADH(2-) + fluoroacetate in the intracellular. fluoroacetaldehyde:NAD+ oxidoreductase (EC 1.2.1.69), no gene assigned.
- H(+) + NADH(2-) + a trans-octadec-2-enoyl-[acp] <-> a stearoyl-[acp] + NAD(+) in the intracellular. MNXR23934_i (EC 1.3.1.9), no gene assigned.
- H(+) + NADH(2-) + a trans hex-2-enoyl-[acp] <-> a hexanoyl-[acp] + NAD(+) in the intracellular. MNXR23949_i (EC 1.3.1.9), no gene assigned.
- H(+) + NADH(2-) + a trans-2-enoyl-[acyl-carrier protein] <-> NAD(+) + acyl-[acyl-carrier protein] in the intracellular. acyl-[acyl-carrier-protein]:NAD+ oxidoreductase (EC 1.3.1.9), encoded by MetaCyc_GHLT_1785_MONOMER.
- H(+) + a 2(R)-hydroperoxy fatty acid <-> CO(2) + H2O + fatty aldehyde in the intracellular. MNXR63219_i, no gene assigned.
- 2 CO(2) + methanethiol + ethene <-> 4-methylthio-2-oxobutanoate + hydroxyl in the intracellular. MNXR62620_i, no gene assigned.
- H(+) + Fe(2+) + hydrogen peroxide <-> Fe(3+) + H2O + hydroxyl in the intracellular. MNXR62621_i, no gene assigned.
- H(+) + 8-oxo-dGTP <-> dGTP(3-) + hydroxyl in the intracellular. MNXR62372_i, no gene assigned.
- H(+) + 8-oxo-GTP <-> GTP + hydroxyl in the intracellular. MNXR62371_i, no gene assigned.
- 2 Fe(2+) + 2 dioxygen <-> 2 Fe(3+) + 2 superoxide in the intracellular. MNXR22215_i, no gene assigned.
- 2 H(+) + 2 superoxide <-> hydrogen peroxide + dioxygen in the intracellular. superoxide:superoxide oxidoreductase (EC 1.15.1.1), encoded by MetaCyc_GHLT_2136_MONOMER or MetaCyc_GHLT_998_MONOMER.
- 2 H2O + 4 ferricytochrome c <-> 4 a reduced c-type cytochrome + dioxygen in the intracellular. MNXR61914_i (EC 1.9.3.1), encoded by MetaCyc_GHLT_314_MONOMER or MetaCyc_GHLT_1438_MONOMER or MetaCyc_GHLT_2719_MONOMER or MetaCyc_GHLT_3213_MONOMER or MetaCyc_GHLT_3214_MONOMER or MetaCyc_GHLT_3205_MONOMER.
- 2 H(+) + 2 a reduced c-type cytochrome + pyruvate <-> 2 ferricytochrome c + (R)-lactate in the intracellular. MNXR61920_i (EC 1.1.2.4), encoded by MetaCyc_GHLT_1796_MONOMER or MetaCyc_GHLT_3130_MONOMER.
- 2 H(+) + dioxygen + L-tryptophan zwitterion <-> N-formylkynurenine in the intracellular. MNXR37809_i (EC 1.13.11.11, 1.13.11.52), encoded by MetaCyc_GHLT_648_MONOMER.
- H2O + N-formylkynurenine <-> 3 H(+) + L-kynurenine zwitterion + formate in the intracellular. MNXR37029_i (EC 3.5.1.9), encoded by MetaCyc_GHLT_649_MONOMER.
- H2O + GTP <-> H(+) + formate + 7,8-dihydroneopterin 3'-triphosphate(4-) in the intracellular. GTP 7,8-8,9-dihydrolase (EC 3.5.4.16), encoded by MetaCyc_GHLT_686_MONOMER.
- 5,6,7,8-tetrahydrobiopterin + dioxygen + L-phenylalanine <-> 4a-hydroxytetrahydrobiopterin + L-tyrosine zwitterion in the intracellular. L-phenylalanine,tetrahydrobiopterin:oxygen oxidoreductase(4-hydroxylating) (EC 1.14.16.1), no gene assigned.
- 2-iminoacetate + C15815 + L-tyrosine zwitterion <-> 4-methyl-5-(2-phosphonatooxyethyl)thiazole(2-) in the intracellular. R07465, encoded by FsymDg_1438.
- 4-methyl-5-(2-phosphonatooxyethyl)thiazole(2-) <-> C15815 + 1-deoxy-D-xylulose 5-phosphate(2-) + L-tyrosine zwitterion in the intracellular. R07464, encoded by FsymDg_1438.
- dioxygen + L-tyrosine zwitterion <-> L-dopaquinone zwitterion + H2O in the intracellular. MNXR26404_i (EC 1.14.18.1), encoded by MetaCyc_GHLT_3480_MONOMER.
- dioxygen + Cl(-) <-> chlorite in the intracellular. chloride:oxygen oxidoreductase (EC 1.13.11.49), encoded by MetaCyc_GHLT_1844_MONOMER.
- H(+) + urate + H2O + dioxygen <-> 5-hydroxyisouric acid + hydrogen peroxide in the intracellular. MNXR26467_i (EC 1.7.3.3), encoded by MetaCyc_GHLT_1800_MONOMER.
- H2O + NADP(+) + Tetrachlorohydroquinone <-> H(+) + 2,3,5,6-tetrachlorophenol + dioxygen + NADPH in the intracellular. tetrachlorophenol,NADPH:oxygen oxidoreductase (hydroxylating) (EC 1.14.13.50), encoded by MetaCyc_GHLT_2789_MONOMER.
- H(+) + 2-iminoacetate + hydrogen peroxide <-> glycine + dioxygen in the intracellular. MNXR22261_i (EC 1.4.3.19), encoded by MetaCyc_GHLT_1454_MONOMER.
- S-alkyl-L-cysteine + glycine <-> a [Cys-Gly]-S-conjugate + H2O in the intracellular. MNXR36124_i (EC 3.4.11.2), encoded by MetaCyc_GHLT_1513_MONOMER.
- H2O + 4-hydroxy-2-nonenal-[Cys-Gly] conjugate <-> glycine + 4-hydroxy-2-nonenal-[L-Cys] conjugate in the intracellular. MNXR63160_i (EC 3.4.11.2), no gene assigned.
- NH4(+) + hydrogen peroxide + pyruvate <-> D-alanine zwitterion + H2O + dioxygen in the intracellular. D-alanine:oxygen oxidoreductase (deaminating) (EC 1.4.3.19, 1.4.3.3), encoded by MetaCyc_GHLT_1454_MONOMER.
- H(+) + a peptidoglycan tetramer with L,D cross-links (L-lys-D-Asn-L-Lys) + 4 D-alanine zwitterion + Undecaprenyl diphosphate <-> 2 a peptidoglycan dimer (tetrapeptide) + 3 H2O in the intracellular. MNXR62356_i (EC 3.4.16.-), no gene assigned.
- D-alanine zwitterion + UDP-N-acetylmuramoyl-L-alanyl-D-glutamyl-meso-2,6-diaminoheptanedioate-D-alanine(4-) <-> UDP-N-acetylmuramoyl-L-alanyl-D-glutamyl-6-carboxy-L-lysyl-D-alanyl-D-alanine + H2O in the intracellular. UDP-N-acetylmuramoyl-L-alanyl-D-glutamyl-6-carboxy-L-lysyl-D-alanyl-D-alanine carboxypeptidase (EC 3.4.17.8), encoded by MetaCyc_GHLT_690_MONOMER.
- UDP-N-acetylmuramoyl-L-alanyl-D-glutamyl-6-carboxy-L-lysyl-D-alanyl-D-alanine + trans,octacis-decaprenyl phosphate <-> N-acetylmuramoyl-pentapeptide-diphospho-decaprenol + UMP(2-) in the intracellular. MNXR62269_i (EC 2.7.8.-), encoded by MetaCyc_GHLT_3138_MONOMER.
- H(+) + N-acetylglucosamine--N-acetylmuramyl-(pentapeptide) pyrophosphoryl-decaprenol + UDP <-> N-acetylmuramoyl-pentapeptide-diphospho-decaprenol + UDP-N-acetyl-alpha-D-glucosamine(2-) in the intracellular. MNXR62270_i (EC 2.4.1.227), encoded by MetaCyc_GHLT_3127_MONOMER.
- H(+) + UDP + 1D-myo-inositol 2-acetamido-2-deoxy-alpha-D-glucopyranoside 3-phosphate(2-) <-> UDP-N-acetyl-alpha-D-glucosamine(2-) + 1D-myo-inositol 3-phosphate(2-) in the intracellular. UDP-N-acetyl-D-glucosamine:1D-myo-inositol 3-phosphate alpha-D-glycosyltransferase (EC 2.4.1.250), encoded by MetaCyc_GHLT_4116_MONOMER.
- H(+) + N-acetylmuramoyl-L-alanyl-D-glutamyl-L-lysyl-D-alanine-diphosphoundecaprenyl-N-acetylglucosamine + UDP <-> N-acetylmuramoyl-L-alanyl-γ-D-glutamyl-L-lysyl- D-alanyl-diphosphoundecaprenol + UDP-N-acetyl-alpha-D-glucosamine(2-) in the intracellular. MNXR62354_i (EC 2.4.1.227), no gene assigned.
- ditrans,octacis-undecaprenyl phosphate + UDP-N-acetylmuramoyl-L-alanyl-γ-D-glutamyl-L-lysyl-D-alanine <-> N-acetylmuramoyl-L-alanyl-γ-D-glutamyl-L-lysyl- D-alanyl-diphosphoundecaprenol + UMP(2-) in the intracellular. MNXR37391_i (EC 2.7.8.13), encoded by MetaCyc_GHLT_3138_MONOMER.
- UMP(2-) + H2O <-> uridine + phosphate in the intracellular. RXN-14025, no gene assigned.
- UDP-N-acetylmuramoyl-L-alanyl-gamma-D-glutamyl-L-lysyl-D-alanyl-D-alanine(3-) + ditrans,octacis-undecaprenyl phosphate <-> undecaprenyldiphosphonato-N-acetylmuramoyl-L-alanyl-D-gamma-glutamyl-L-lysyl-D-alanyl-D-alanine + UMP(2-) in the intracellular. MNXR36198_i (EC 2.7.8.13), encoded by MetaCyc_GHLT_3138_MONOMER.
- UDP + N-acetyl-α-D-glucosaminide- <-> UDP-N-acetyl-alpha-D-glucosamine(2-) + β-D-glucuronosyl- in the intracellular. MNXR62417_i (EC 2.4.1.212), encoded by MetaCyc_GHLT_3109_MONOMER.
- UDP + β-D-glucuronosyl- <-> UDP-alpha-D-glucuronate(3-) + N-acetyl-α-D-glucosaminide- in the intracellular. MNXR61556_i (EC 2.4.1.212), encoded by MetaCyc_GHLT_3109_MONOMER.
- a peptidoglycan dimer (meso-diaminopimelate containing) + 2 H2O <-> a peptidoglycan with D,D cross-links (meso-diaminopimelate containing) + 2 D-alanine zwitterion + Undecaprenyl diphosphate in the intracellular. MNXR62348_i (EC 3.4.16.4), encoded by MetaCyc_GHLT_690_MONOMER.
- H(+) + a peptidoglycan with D,D cross-link (E. faecium) + 4 D-alanine zwitterion + Undecaprenyl diphosphate <-> 2 a peptidoglycan dimer (E. faeciums) + 3 H2O in the intracellular. MNXR62358_i (EC 3.4.16.4), encoded by MetaCyc_GHLT_690_MONOMER.
- H(+) + a peptidoglycan dimer (E. faeciums) + Undecaprenyl diphosphate <-> 2 N-acetylmuramoyl-L-alanyl-D-isoglutaminyl-N-(β-D-asparaginyl)-L-lysyl-D-alanyl-D-alanine-diphosphoundecaprenyl-N-acetylglucosamine in the intracellular. MNXR62357_i (EC 2.4.1.129), encoded by MetaCyc_GHLT_1110_MONOMER or MetaCyc_GHLT_1545_MONOMER or MetaCyc_GHLT_3141_MONOMER or MetaCyc_GHLT_4564_MONOMER.
- H(+) + a peptidoglycan with D,D cross-link (S. aureus) + 4 D-alanine zwitterion + Undecaprenyl diphosphate <-> 2 a peptidoglycan dimer (S. aureus) + 3 H2O in the intracellular. MNXR62278_i (EC 3.4.16.4), encoded by MetaCyc_GHLT_690_MONOMER.
- H(+) + a peptidoglycan dimer (S. aureus) + Undecaprenyl diphosphate <-> 2 undecaprenyldiphospho-N-acetyl-(N-acetylglucosaminyl)muramoyl-L-alanyl-D-isoglutaminyl-(glycyl)5-L-lysyl-D-alanyl-D-alanine in the intracellular. MNXR62347_i (EC 2.4.1.129), encoded by MetaCyc_GHLT_1110_MONOMER or MetaCyc_GHLT_1545_MONOMER or MetaCyc_GHLT_3141_MONOMER or MetaCyc_GHLT_4564_MONOMER.
- D-alanine zwitterion + UDP-N-acetylmuramoyl-L-alanyl-γ-D-glutamyl-L-lysyl-D-alanine <-> UDP-N-acetylmuramoyl-L-alanyl-gamma-D-glutamyl-L-lysyl-D-alanyl-D-alanine(3-) + H2O in the intracellular. MNXR35070_i (EC 3.4.17.14), encoded by MetaCyc_GHLT_690_MONOMER.
- H(+) + UDP-N-acetylmuramoyl-L-alanyl-gamma-D-glutamyl-L-lysyl-D-alanyl-D-alanine(3-) + ADP + phosphate <-> ATP + D-alanyl-D-alanine + UDP-N-acetylmuramoyl-L-alanyl-D-gamma-glutamyl-L-lysine(3-) in the intracellular. MNXR26369_i (EC 6.3.2.10), encoded by MetaCyc_GHLT_3139_MONOMER.
- D-alanine zwitterion + a N-acetylglucosamine--N-acetylmuramyl-(tetrapeptide) pyrophosphoryl-undecaprenol <-> a lipid II + H2O in the intracellular. MNXR19851_i (EC 3.4.16.4), encoded by MetaCyc_GHLT_690_MONOMER.
- 4 H2O + 2 a peptidoglycan dimer (mycobacteria) <-> H(+) + a peptidoglycan with D,D cross-links (mycobacteria) + 4 D-alanine zwitterion + ω, mono-trans,octa-cis-decaprenyl diphosphate in the intracellular. MNXR21182_i, encoded by MetaCyc_GHLT_1110_MONOMER.